Organism: Chara braunii
Source: MapMan bin assignment (PLAZA 5.0)

Genes assigned to this bin (1):
- CBR_g479

MapMan bin: RNA processing > pre-mRNA splicing > spliceosome-associated non-snRNP MOS4-associated complex (MAC) > associated components > component MAC5
Identifier: 16.2.5.2.1
Parent bin: RNA processing > pre-mRNA splicing > spliceosome-associated non-snRNP MOS4-associated complex (MAC) > associated components
